753.27 (emmamglass/PATHGENN): Glutathione metabolism
Organism: Pasteurella canis
6 reactions and 11 genes.
The model file names no subsystems; reactions are grouped by the subsystem or pathway that their identifiers have in BiGG, VMH, KEGG or MetaCyc, so a group may be only a fragment of its pathway.
The model names genes by KEGG entries, such as pmp:Pmu_15990. These are probably homologs, not this organism's own genes.

- R-S-Cysteinylglycine + H2O <-> R-S-Alanine + Glycine in the cytosol. Cytosol Aminopeptidase (EC 3.4.11.1, 3.4.11.2, 3.4.11.23), encoded by pdag:4362423_01155 or pmp:Pmu_15990 or pmv:PMCN06_0648 or nii:Nit79A3_1360 or tid:Thein_1728 or pdag:4362423_01209 or smf:Smon_0516.
- Cys-Gly + H2O <-> Glycine + L-Cysteine in the cytosol. L-cysteinylglycine dipeptidase (EC 3.4.11.1, 3.4.11.2, 3.4.11.23), encoded by pdag:4362423_01155 or pmp:Pmu_15990 or pmv:PMCN06_0648 or nii:Nit79A3_1360 or tid:Thein_1728 or pdag:4362423_01209 or smf:Smon_0516.
- ATP + L-Glutamate + L-Cysteine -> ADP + Phosphate + H+ + gamma-Glutamylcysteine in the cytosol. Gamma-Glutamylcysteine Synthetase (EC 6.3.2.2), encoded by pdag:4362423_01318.
- NADP + Isocitrate -> NADPH + CO2 + 2-Oxoglutarate in the cytosol. Isocitrate Dehydrogenase (Nadp+) (EC 1.1.1.42), encoded by pdag:4362423_01687.
- Cadaverine + S-Adenosylmethioninamine <-> Aminopropylcadaverine + H+ + 5-Methylthioadenosine in the cytosol. S-adenosylmethioninamine:cadaverine 3-aminopropyltransferase (EC 2.5.1.16), encoded by rbt:NOVO_00675.
- Oxidized glutathione + NADPH + H+ <-> NADP + 2 GSH in the cytosol. Glutathione Reductase (Nadph) (EC 1.6.4.2, 1.8.1.7), encoded by pmv:PMCN06_2228.